DUMP biosynthesis in Acinetobacter stercoris

Class: Pyrimidine metabolism. Proteins placed by automatic annotation (unreviewed entries).

Sub-pathway: dUMP from dCTP (dUTP route)
Step 1 of 2: dCTP deaminase (EC 3.5.4.13). Genes: dcd (KPC_3795, A0A2U3N4L4)
  dCTP + H2O + H(+) = dUTP + NH4(+) [RHEA:22680]
Step 2 of 2: dUTP diphosphatase (EC 3.6.1.23). Genes: dut (KPC_3513, A0A2U3N405)
  dUTP + H2O = dUMP + diphosphate + H(+) [RHEA:10248]
